Pathway: Toll-like receptor signaling pathway - Capsella rubella (pink shepherd's-purse)
KEGG pathway crb04620
Organism: Capsella rubella (pink shepherd's-purse) (Eukaryotes > Plants > Eudicots > Mustard family)
Derived from the reference map by orthology, which does not show that the pathway is active here.
Class: Organismal Systems > Immune system

Specific families of pattern recognition receptors are responsible for detecting microbial pathogens and generating innate immune responses. Toll-like receptors (TLRs) are membrane-bound receptors identified as homologs of Toll in Drosophila. Mammalian TLRs are expressed on innate immune cells, such as macrophages and dendritic cells, and respond to the membrane components of Gram-positive or Gram-negative bacteria. Pathogen recognition by TLRs provokes rapid activation of innate immunity by inducing production of proinflammatory cytokines and upregulation of costimulatory molecules. TLR signaling pathways are separated into two groups: a MyD88-dependent pathway that leads to the production of proinflammatory cytokines with quick activation of NF-{kappa}B and MAPK, and a MyD88-independent pathway associated with the induction of IFN-beta and IFN-inducible genes, and maturation of dendritic cells with slow activation of NF-{kappa}B and MAPK.

[Interactions and regulation (reference wiring, genes placed by orthology)]
- Key: -> activation, -| inhibition, => induced expression, =| repressed expression, --- binding, -+- dissociation, ..> indirect effect, -/- lost interaction, ... state change.
- 17875895 [MAP2K1] phosphorylates 17898722 [ERK]

[Genes]
- 17892565: putative BPI/LBP family protein At3g20270 [K05399]
- 17900725: putative BPI/LBP family protein At1g04970 [K05399]
- 17874806: rac-like GTP-binding protein ARAC2 [K04392]
- 17875284: rac-like GTP-binding protein ARAC10 isoform X1 [K04392]
- 17877427: rac-like GTP-binding protein ARAC6 [K04392]
- 17878387: rac-like GTP-binding protein ARAC7 [K04392]
- 17880477: rac-like GTP-binding protein ARAC3 [K04392]
- 17885039: rac-like GTP-binding protein ARAC8 [K04392]
- 17885444: rac-like GTP-binding protein ARAC11 [K04392]
- 17888088: rac-like GTP-binding protein ARAC9 [K04392]
- 17892810: rac-like GTP-binding protein ARAC1 [K04392]
- 17895776: rac-like GTP-binding protein ARAC5 [K04392]
- 17900101: rac-like GTP-binding protein ARAC4 [K04392]
- 17875895: mitogen-activated protein kinase kinase 6 [K04368; EC 2.7.12.2]
- 17898722: mitogen-activated protein kinase 13 isoform X1 [K04371; EC 2.7.11.24]
